Organism: Capsicum annuum
Source: MapMan bin assignment (PLAZA 5.0)

Genes assigned to this bin (1):
- CAN.G215.14

MapMan bin: RNA processing > messenger ribonucleoparticle (mRNP) export > mRNP remodeling > regulatory factor (LNO1)
Identifier: 16.10.3.3
Parent bin: RNA processing > messenger ribonucleoparticle (mRNP) export > mRNP remodeling
